Organism: Spirodela polyrhiza
Source: MapMan bin assignment (MapMan store resource 545)

Genes assigned to this bin (2):
- spipo0g0025000
- spipo25g0010200

MapMan bin: Cytoskeleton organisation > microtubular network > Kinesin microtubule-based motor protein activities > motor protein (Kinesin-4)
Identifier: 20.1.3.3
Parent bin: Cytoskeleton organisation > microtubular network > Kinesin microtubule-based motor protein activities
